# Glyma.09G014300 targets

Organism: Glycine max
Source: PlantRegMap
Method: promoter scan with the factor's binding motif, no further support

Genes with the motif in their promoter (705):
Glyma.11G043500 Glyma.13G164700 Glyma.19G172500 Glyma.03G174800 Glyma.08G165500 Glyma.08G114100 Glyma.17G119800 Glyma.14G090000 Glyma.08G243100 Glyma.17G036400 Glyma.18G268400 Glyma.01G131100 Glyma.18G039000 Glyma.U033300 Glyma.07G242300 Glyma.08G265700 Glyma.18G172100 Glyma.08G121100 Glyma.03G100800 Glyma.01G002400 Glyma.06G277600 Glyma.03G146500 Glyma.06G020400 Glyma.15G265000 Glyma.05G175100
Glyma.03G003800 Glyma.16G158100 Glyma.08G014100 Glyma.05G091200 Glyma.07G017300 Glyma.05G213200 Glyma.16G119700 Glyma.11G202900 Glyma.03G116900 Glyma.09G285700 Glyma.10G252200 Glyma.06G212700 Glyma.09G070900 Glyma.01G171900 Glyma.18G176800 Glyma.13G258600 Glyma.03G174300 Glyma.02G007100 Glyma.04G072700 Glyma.17G000700 Glyma.12G242000 Glyma.08G321300 Glyma.09G171500 Glyma.08G214600 Glyma.08G188800
Glyma.03G012100 Glyma.14G181100 Glyma.03G247600 Glyma.07G135900 Glyma.12G099000 Glyma.05G070800 Glyma.U030300 Glyma.07G273200 Glyma.06G189000 Glyma.14G165800 Glyma.13G282700 Glyma.17G130700 Glyma.11G076400 Glyma.13G330200 Glyma.11G172700 Glyma.13G163100 Glyma.04G112300 Glyma.15G017800 Glyma.15G058900 Glyma.19G149800 Glyma.09G216700 Glyma.13G257200 Glyma.06G161400 Glyma.02G203600 Glyma.05G237000
Glyma.03G148100 Glyma.01G029700 Glyma.07G217500 Glyma.12G151100 Glyma.17G240400 Glyma.17G175900 Glyma.20G132400 Glyma.13G192700 Glyma.07G128400 Glyma.12G129000 Glyma.05G158800 Glyma.19G216500 Glyma.12G237700 Glyma.05G228500 Glyma.08G173700 Glyma.02G046900 Glyma.19G074000 Glyma.15G024900 Glyma.02G051700 Glyma.05G190800 Glyma.01G114800 Glyma.02G304300 Glyma.17G070900 Glyma.02G204000 Glyma.08G164600
Glyma.16G024400 Glyma.08G261900 Glyma.11G239400 Glyma.20G174900 Glyma.05G146200 Glyma.08G354600 Glyma.01G101900 Glyma.04G104200 Glyma.04G201800 Glyma.18G249600 Glyma.13G079000 Glyma.19G205700 Glyma.14G223800 Glyma.08G123100 Glyma.04G060600 Glyma.01G113100 Glyma.13G179400 Glyma.05G231500 Glyma.18G220200 Glyma.13G311700 Glyma.09G034800 Glyma.09G020600 Glyma.03G258900 Glyma.11G183900 Glyma.11G077600
Glyma.15G061000 Glyma.13G354900 Glyma.08G062300 Glyma.01G060600 Glyma.20G044300 Glyma.05G057100 Glyma.01G229600 Glyma.04G188900 Glyma.08G231900 Glyma.12G051000 Glyma.04G196000 Glyma.12G181200 Glyma.04G255500 Glyma.07G077900 Glyma.11G053000 Glyma.13G317200 Glyma.02G274400 Glyma.11G170100 Glyma.13G194100 Glyma.13G215200 Glyma.14G160100 Glyma.16G023500 Glyma.20G112900 Glyma.20G071000 Glyma.19G144800
Glyma.06G041200 Glyma.10G224500 Glyma.17G190400 Glyma.13G359100 Glyma.12G016900 Glyma.18G144400 Glyma.06G061200 Glyma.19G172400 Glyma.08G042400 Glyma.15G118600 Glyma.03G074200 Glyma.12G090000 Glyma.16G069000 Glyma.18G237500 Glyma.02G007500 Glyma.20G157700 Glyma.16G205700 Glyma.08G018100 Glyma.09G258500 Glyma.02G241300 Glyma.05G056700 Glyma.04G066100 Glyma.19G006200 Glyma.08G123000 Glyma.15G098600
Glyma.15G156000 Glyma.12G122300 Glyma.10G157900 Glyma.01G052500 Glyma.06G137800 Glyma.20G182500 Glyma.12G231500 Glyma.04G193400 Glyma.05G206200 Glyma.15G016200 Glyma.20G024900 Glyma.06G202200 Glyma.01G015600 Glyma.18G112000 Glyma.06G279100 Glyma.19G097700 Glyma.19G045900 Glyma.12G014400 Glyma.12G170500 Glyma.01G187700 Glyma.05G045400 Glyma.14G162700 Glyma.07G124600 Glyma.12G213600 Glyma.18G275000
Glyma.02G062000 Glyma.01G155300 Glyma.08G161400 Glyma.19G064200 Glyma.13G071000 Glyma.06G277700 Glyma.08G159500 Glyma.18G124800 Glyma.01G177100 Glyma.13G145900 Glyma.13G305400 Glyma.09G226400 Glyma.14G043200 Glyma.18G113800 Glyma.14G207900 Glyma.20G237900 Glyma.18G118000 Glyma.11G214700 Glyma.01G015100 Glyma.18G272600 Glyma.U010800 Glyma.09G177600 Glyma.08G055400 Glyma.04G149200 Glyma.15G057700
Glyma.12G152900 Glyma.17G114300 Glyma.08G188900 Glyma.U017200 Glyma.09G040500 Glyma.08G106700 Glyma.19G170400 Glyma.16G150300 Glyma.14G065000 Glyma.17G024700 Glyma.08G262600 Glyma.11G088600 Glyma.17G224100 Glyma.10G049300 Glyma.13G068900 Glyma.12G160600 Glyma.20G106900 Glyma.05G222800 Glyma.06G076100 Glyma.09G160700 Glyma.15G225300 Glyma.05G011600 Glyma.17G118800 Glyma.13G348900 Glyma.06G194100
Glyma.19G121400 Glyma.09G034000 Glyma.01G235400 Glyma.04G211300 Glyma.13G267900 Glyma.08G029700 Glyma.16G167900 Glyma.07G166100 Glyma.19G023600 Glyma.20G092600 Glyma.17G200200 Glyma.19G043000 Glyma.14G041400 Glyma.11G244400 Glyma.17G046400 Glyma.09G046400 Glyma.13G244600 Glyma.05G093900 Glyma.03G002900 Glyma.02G006100 Glyma.19G226200 Glyma.01G238000 Glyma.06G116200 Glyma.02G291600 Glyma.04G198000
Glyma.08G346600 Glyma.15G230300 Glyma.02G115300 Glyma.08G003400 Glyma.12G204900 Glyma.17G034100 Glyma.20G145200 Glyma.12G207700 Glyma.08G055600 Glyma.18G220000 Glyma.15G130900 Glyma.09G001900 Glyma.06G004200 Glyma.02G044800 Glyma.15G059000 Glyma.14G104300 Glyma.13G209800 Glyma.03G145600 Glyma.07G187000 Glyma.19G087500 Glyma.19G166400 Glyma.19G132400 Glyma.05G037000 Glyma.10G227400 Glyma.10G245500
Glyma.06G216500 Glyma.15G224400 Glyma.06G057900 Glyma.08G082600 Glyma.07G120700 Glyma.02G107100 Glyma.04G048100 Glyma.20G182600 Glyma.05G205800 Glyma.13G336300 Glyma.09G199200 Glyma.08G212800 Glyma.15G211000 Glyma.09G050400 Glyma.13G205600 Glyma.03G033700 Glyma.03G070200 Glyma.18G209100 Glyma.02G114800 Glyma.15G078200 Glyma.07G192600 Glyma.06G266100 Glyma.20G243500 Glyma.05G000900 Glyma.17G219300
Glyma.20G000500 Glyma.10G292400 Glyma.12G128900 Glyma.17G031900 Glyma.11G028200 Glyma.16G127200 Glyma.02G286500 Glyma.20G246000 Glyma.19G230200 Glyma.10G071800 Glyma.06G050800 Glyma.06G067500 Glyma.09G017200 Glyma.16G203600 Glyma.12G050300 Glyma.06G062100 Glyma.05G012300 Glyma.02G256900 Glyma.15G015500 Glyma.03G092700 Glyma.18G089500 Glyma.12G086700 Glyma.09G096300 Glyma.01G024700 Glyma.13G192200
Glyma.04G189300 Glyma.13G278500 Glyma.15G204300 Glyma.18G153300 Glyma.10G155300 Glyma.09G218500 Glyma.10G275800 Glyma.03G004300 Glyma.17G200500 Glyma.15G080800 Glyma.16G023300 Glyma.03G226400 Glyma.12G073900 Glyma.02G047200 Glyma.11G177500 Glyma.08G075000 Glyma.07G055000 Glyma.14G129200 Glyma.13G355700 Glyma.05G195700 Glyma.09G207600 Glyma.08G125900 Glyma.07G225500 Glyma.14G218500 Glyma.10G249200
Glyma.06G139100 Glyma.05G003000 Glyma.08G357300 Glyma.08G324800 Glyma.16G061200 Glyma.13G299900 Glyma.14G132600 Glyma.13G087000 Glyma.02G128600 Glyma.02G065600 Glyma.15G253700 Glyma.U003000 Glyma.06G245700 Glyma.03G151300 Glyma.05G199600 Glyma.13G041300 Glyma.16G154300 Glyma.12G226200 Glyma.13G255600 Glyma.13G066300 Glyma.14G035500 Glyma.15G090100 Glyma.14G039000 Glyma.12G114500 Glyma.13G166500
Glyma.18G136100 Glyma.03G207800 Glyma.13G313400 Glyma.11G236000 Glyma.09G051200 Glyma.14G171600 Glyma.02G100200 Glyma.06G170300 Glyma.09G209600 Glyma.07G244600 Glyma.04G099000 Glyma.19G233900 Glyma.17G103100 Glyma.03G060600 Glyma.18G213100 Glyma.02G209600 Glyma.10G253300 Glyma.19G076700 Glyma.08G210300 Glyma.18G099100 Glyma.13G301500 Glyma.18G268600 Glyma.13G354400 Glyma.03G173900 Glyma.17G012900
Glyma.06G222000 Glyma.20G231800 Glyma.07G001300 Glyma.09G012100 Glyma.05G138600 Glyma.03G206500 Glyma.19G055400 Glyma.20G142000 Glyma.04G078600 Glyma.04G069400 Glyma.18G149000 Glyma.13G249800 Glyma.13G159400 Glyma.15G235900 Glyma.13G094200 Glyma.19G258200 Glyma.04G045700 Glyma.01G138900 Glyma.14G102500 Glyma.17G227400 Glyma.05G127600 Glyma.05G165100 Glyma.05G229700 Glyma.18G067100 Glyma.08G252600
Glyma.04G051400 Glyma.03G136800 Glyma.13G010000 Glyma.11G244500 Glyma.12G109500 Glyma.19G165800 Glyma.07G198800 Glyma.16G171900 Glyma.07G261300 Glyma.17G170300 Glyma.20G192500 Glyma.05G068200 Glyma.19G038500 Glyma.13G264700 Glyma.19G171200 Glyma.17G143000 Glyma.10G035500 Glyma.06G064700 Glyma.19G156100 Glyma.19G084200 Glyma.08G221800 Glyma.13G227200 Glyma.09G019800 Glyma.17G006300 Glyma.13G181800
Glyma.17G253900 Glyma.13G010500 Glyma.13G302000 Glyma.03G157400 Glyma.17G225200 Glyma.04G085500 Glyma.15G230500 Glyma.18G271100 Glyma.13G282000 Glyma.04G214100 Glyma.11G038500 Glyma.09G002000 Glyma.03G107000 Glyma.11G019000 Glyma.02G212400 Glyma.06G241200 Glyma.01G237900 Glyma.04G233400 Glyma.15G169300 Glyma.04G223600 Glyma.11G035800 Glyma.06G061400 Glyma.06G235400 Glyma.13G356200 Glyma.08G039000
Glyma.12G054400 Glyma.11G040900 Glyma.01G049800 Glyma.17G189500 Glyma.10G029500 Glyma.19G006400 Glyma.U003100 Glyma.10G022400 Glyma.08G197300 Glyma.06G133000 Glyma.08G053600 Glyma.08G131800 Glyma.16G078300 Glyma.05G077900 Glyma.01G210000 Glyma.01G124900 Glyma.16G063600 Glyma.07G103800 Glyma.11G175800 Glyma.15G207400 Glyma.20G126000 Glyma.09G273300 Glyma.10G037300 Glyma.16G049500 Glyma.09G202200
Glyma.18G296400 Glyma.07G196000 Glyma.20G026800 Glyma.18G056000 Glyma.07G164300 Glyma.15G100800 Glyma.13G139700 Glyma.12G192500 Glyma.20G092800 Glyma.08G303600 Glyma.17G044700 Glyma.07G116900 Glyma.20G085600 Glyma.13G198700 Glyma.05G014900 Glyma.08G196200 Glyma.19G127900 Glyma.13G319900 Glyma.08G127200 Glyma.20G134100 Glyma.07G222700 Glyma.20G248900 Glyma.U020700 Glyma.13G037400 Glyma.15G090500
Glyma.19G189300 Glyma.04G014600 Glyma.08G097200 Glyma.02G071700 Glyma.17G018900 Glyma.14G051300 Glyma.18G028500 Glyma.U017100 Glyma.19G231900 Glyma.10G220800 Glyma.03G125900 Glyma.08G225800 Glyma.10G156600 Glyma.19G036400 Glyma.10G076000 Glyma.18G227700 Glyma.02G007200 Glyma.08G016300 Glyma.01G197600 Glyma.05G167300 Glyma.20G166500 Glyma.17G201100 Glyma.06G299400 Glyma.05G053900 Glyma.03G000600
Glyma.09G264300 Glyma.06G128700 Glyma.01G204900 Glyma.15G263100 Glyma.13G212800 Glyma.18G102000 Glyma.13G171800 Glyma.11G143900 Glyma.12G076500 Glyma.02G180400 Glyma.09G092400 Glyma.04G073400 Glyma.17G046500 Glyma.15G011900 Glyma.06G044500 Glyma.11G022600 Glyma.03G236800 Glyma.07G067400 Glyma.07G054700 Glyma.01G153200 Glyma.07G103700 Glyma.18G217500 Glyma.15G191600 Glyma.10G280200 Glyma.03G111600
Glyma.04G176000 Glyma.04G100700 Glyma.10G180200 Glyma.20G136400 Glyma.19G239600 Glyma.13G234900 Glyma.15G268700 Glyma.06G238300 Glyma.09G274800 Glyma.13G280200 Glyma.04G026400 Glyma.15G232000 Glyma.19G116000 Glyma.19G209800 Glyma.05G083700 Glyma.15G099900 Glyma.16G031700 Glyma.02G252000 Glyma.15G018400 Glyma.16G182300 Glyma.15G019500 Glyma.07G094100 Glyma.17G204700 Glyma.13G035400 Glyma.19G082400
Glyma.07G133200 Glyma.16G059400 Glyma.14G120300 Glyma.04G233100 Glyma.13G127600 Glyma.20G044400 Glyma.06G013600 Glyma.04G060100 Glyma.08G224000 Glyma.12G103300 Glyma.08G311300 Glyma.06G318400 Glyma.19G198700 Glyma.09G236200 Glyma.04G009200 Glyma.06G266800 Glyma.07G146800 Glyma.11G192300 Glyma.07G043400 Glyma.08G166900 Glyma.07G241300 Glyma.08G107000 Glyma.13G006800 Glyma.08G242100 Glyma.13G350600
Glyma.04G115800 Glyma.02G037600 Glyma.18G116300 Glyma.16G005600 Glyma.14G047800 Glyma.18G216700 Glyma.10G204500 Glyma.08G316900 Glyma.11G017800 Glyma.08G184200 Glyma.14G109100 Glyma.14G126100 Glyma.11G229900 Glyma.05G156300 Glyma.04G104700 Glyma.11G133400 Glyma.05G065800 Glyma.09G122800 Glyma.06G242900 Glyma.10G018600 Glyma.17G047500 Glyma.02G133500 Glyma.08G059300 Glyma.09G119100 Glyma.09G016300
Glyma.09G264200 Glyma.08G082300 Glyma.06G149000 Glyma.14G074100 Glyma.08G156400 Glyma.10G063200 Glyma.03G227500 Glyma.02G017100 Glyma.14G151300 Glyma.16G053000 Glyma.02G146100 Glyma.07G030600 Glyma.01G029200 Glyma.20G072800 Glyma.06G303800 Glyma.12G061900 Glyma.10G126100 Glyma.11G027200 Glyma.14G101000 Glyma.06G222500 Glyma.19G087000 Glyma.14G023200 Glyma.17G110100 Glyma.11G145300 Glyma.05G127000
Glyma.20G001300 Glyma.10G101500 Glyma.13G114100 Glyma.13G331700 Glyma.02G188500
